Pentose phosphate pathway in Ornithinicoccus hortensis

Class: Carbohydrate degradation. Proteins placed by automatic annotation (unreviewed entries).

Sub-pathway: D-glyceraldehyde 3-phosphate and beta-D-fructose 6-phosphate from D-ribose 5-phosphate and D-xylulose 5-phosphate (non-oxidative stage)
Step 2 of 3: transaldolase (EC 2.2.1.2). Genes: tal (FB467_2240, A0A542YSN9)
  D-sedoheptulose 7-phosphate + D-glyceraldehyde 3-phosphate = D-erythrose 4-phosphate + beta-D-fructose 6-phosphate [RHEA:17053]

Sub-pathway: D-ribulose 5-phosphate from D-glucose 6-phosphate (oxidative stage)
Step 1 of 3: glucose-6-phosphate dehydrogenase (NADP(+)) (EC 1.1.1.49); glucose-6-phosphate dehydrogenase [NAD(P)(+)] (EC 1.1.1.363). Genes: zwf (FB467_0153, A0A542YLX7), zwf (FB467_2238, A0A542YT32)
  D-glucose 6-phosphate + NADP(+) = 6-phospho-D-glucono-1,5-lactone + NADPH + H(+) [RHEA:15841]
Step 2 of 3: 6-phosphogluconolactonase (EC 3.1.1.31). Genes: FB467_2237 (A0A542YSM9)
  6-phospho-D-glucono-1,5-lactone + H2O = 6-phospho-D-gluconate + H(+) [RHEA:12556]
Step 3 of 3: phosphogluconate dehydrogenase (NADP(+)-dependent, decarboxylating) (EC 1.1.1.44). Genes: FB467_0810 (A0A542YNN9)
  6-phospho-D-gluconate + NADP(+) = D-ribulose 5-phosphate + CO2 + NADPH [RHEA:10116]
